Organism: Cajanus Cajan
Source: PigeonpeaCyc enzyme list, placed on PMN pathways by enzyme name (computationally predicted pathway/genome database)

Steps:
1. 2 glutathione + hydrogen peroxide => glutathione disulfide + 2 H2O (EC 1.11.1.9)
   enzyme: glutathione peroxidase, encoded by CAJAN_09636.1, CAJAN_11530.1, CAJAN_11531.1, CAJAN_10520.1, CAJAN_13200.1, CAJAN_15555.1, CAJAN_45060.1
   follows step 3
2. 2 glutathione + a hydroperoxy-fatty-acyl-[lipid] => glutathione disulfide + a hydroxy-fatty-acyl-[lipid] + H2O (EC 1.11.1.12)
   enzyme: glutathione peroxidase, encoded by CAJAN_09636.1, CAJAN_11530.1, CAJAN_11531.1, CAJAN_10520.1, CAJAN_13200.1, CAJAN_15555.1, CAJAN_45060.1
   follows step 3
3. glutathione disulfide + NADPH + H+ => 2 glutathione + NADP+ (EC 1.8.1.7)
   enzyme: glutathione reductase, encoded by CAJAN_28388.1, CAJAN_10457.1, CAJAN_28582.1, CAJAN_04242.1
   follows step 1

Genes (11): CAJAN_09636.1, CAJAN_11530.1, CAJAN_11531.1, CAJAN_10520.1, CAJAN_13200.1, CAJAN_15555.1, CAJAN_45060.1, CAJAN_28388.1, CAJAN_10457.1, CAJAN_28582.1, CAJAN_04242.1

This is the pathway glutathione-peroxide redox reactions

Identifier: PWY-4081
Pathway class: Reductant Biosynthesis
Evidence in the reference record: computational

Summary (from the reference record of this pathway):
General background: Within their life cycle plants are constantly confronted with the production of reactive oxygen species (ROS) generated in several metabolic processes such as photosynthesis and respiration. Plants have developed a sophisticated defense system including non-enzymatic and highly efficient enzymatic mechanisms to be protected from oxidative damage [PMID 11867229]. Thiols such as the main thiol and reductant in plants glutathione are involved in the detoxification of ROS and related stress factors maintaining the redox balance of the cell (see γ-glutamyl cycle). About the pathway: This pathway shows the reduction of various molecules such as peroxides, or protein-disulfides that are formed from two molecules of glutathione (GSH) and are condensed into the oxidized form of glutathione disulfide (GSSG). The Arabidopsis genome contains a small group of 8 genes encoding for glutathione peroxidases (GLX1-8) which have been shown to be expressed in various cell compartments [PMID 14617062] [PMID 17096689]. Amongst those GLX6 has been demonstrated to catalyze the reduction of hydroperoxides of phospholipids, hence acting as a phospholipid hydroperoxide glutathione peroxidase (PHGPX) (EC 1.11.1.12) in both mitochondria and cytosol [PMID 9511228] [PMID 14617062]. The exact molecular function of most of the remaining glutathione peroxidases remain to be experimentally verified, but it has been suggested that those isoenzymes may function to detoxify hydrogen peroxide using thioredoxin instead of glutathione [PMID 17096689]. The back reaction from GSSG to GSH is catalyzed by glutathione reductase. The gene encoding this enzyme has been identified and characterized in Arabidopsis thaliana. Genomic southern analysis indicates that GR exists as a single copy gene in Arabidopsis thaliana.
